2588991.3 (emmamglass/ProbioticsAndWomensHealth): Phenylalanine, tyrosine and tryptophan biosynthesis
Organism: Streptococcus symci
19 reactions and 31 genes.
The model file names no subsystems; reactions are grouped by the subsystem or pathway that their identifiers have in BiGG, VMH, KEGG or MetaCyc, so a group may be only a fragment of its pathway.
Identifiers like pau:PA14_19140 are KEGG genes, often of other species, which seem to stand in for this genome's matching genes.

1. L-Arogenate hydro-lyase (decarboxylating) (rxn19253_c), EC 4.2.1.51, 4.2.1.91
   H+ + Pretyrosine → H2O + CO2 + L-Phenylalanine  (cytosol)
   Genes: pau:PA14_19140 or mmes:MMSR116_04655 or cace:CACET_c30780 or smb:smi_0765 or dho:Dia5BBH33_14200 or mpri:MP3633_1170 or yro:CH64_3411 or vsa:VSAL_I1534

2. Shikimate 5-Dehydrogenase (rxn27110_c), EC 1.1.1.25, 1.1.1.282
   Shikimate + NADP ⇌ 3-Dehydroshikimate + NADPH + H+  (cytosol)
   Genes: sgw:D7D53_05285 or cap:CLDAP_13020

3. 3-DEHYDROQUINATE-DEHYDRATASE-RXN (rxn30580_c), EC 4.2.1.10
   5-Dehydroquinate ⇌ H2O + 3-Dehydroshikimate  (cytosol)
   Genes: smb:smi_0755

4. Dahpsyn-Rxn.N (rxn38069_c), EC 2.5.1.54, 4.1.2.15
   Phosphoenolpyruvate + D-Erythrose4-phosphate + H2O → DAHP + Phosphate  (cytosol)
   Genes: sgw:D7D53_06255 or sgw:D7D53_06250

5. 3-Dehydroquinate-Synthase-Rxn.D (rxn32559_c), EC 4.2.3.4
   DAHP → 5-Dehydroquinate + Phosphate  (cytosol)
   Genes: spnn:T308_04150

6. L-arogenate:2-oxoglutarate aminotransferase (rxn37694_c), EC 2.6.1.57, 2.6.1.78
   Oxaloacetate + Pretyrosine ⇌ L-Aspartate + Prephenate  (cytosol)
   Genes: mdv:C5Q96_00430

7. Prephenate Dehydratase (rxn33346_c), EC 4.2.1.51, 4.2.1.91
   Prephenate + H+ → Phenylpyruvate + H2O + CO2  (cytosol)
   Genes: pau:PA14_19140 or mmes:MMSR116_04655 or cace:CACET_c30780 or smb:smi_0765 or dho:Dia5BBH33_14200 or mpri:MP3633_1170 or yro:CH64_3411 or vsa:VSAL_I1534

8. Prephenate Dehydrogenase (rxn33078_c), EC 1.3.1.12
   NAD + Prephenate → NADH + CO2 + p-hydroxyphenylpyruvate  (cytosol)
   Genes: smb:smi_0759

9. ATP:shikimate 3-phosphotransferase (rxn38710_c), EC 2.7.1.71
   ATP + Shikimate ⇌ ADP + H+ + 3-phosphoshikimate  (cytosol)
   Genes: sjj:SPJ_1270

10. 3-Phosphoshikimate 1-Carboxyvinyltransferase (rxn33166_c), EC 2.5.1.19
   3-phosphoshikimate + Phosphoenolpyruvate → 5-O--1-Carboxyvinyl-3-phosphoshikimate + Phosphate  (cytosol)
   Genes: strn:SNAG_0717

11. Chorismate Synthase (rxn32460_c), EC 4.2.3.5
   5-O--1-Carboxyvinyl-3-phosphoshikimate → Phosphate + Chorismate  (cytosol)
   Genes: spnn:T308_04155

12. ANS (rxn38043_c), EC 4.1.3.27
   L-Glutamine + Chorismate → Anthranilate + Pyruvate + L-Glutamate + H+  (cytosol)
   Genes: bba:Bd0234 or sor:SOR_0473 or stv:V470_02105

13. ANPRT (rxn38274_c), EC 2.4.2.18
   Anthranilate + PRPP → N-5-phosphoribosyl-anthranilate + PPi + H+  (cytosol)
   Genes: smb:smi_0543 or daa:AKL17_1428

14. Pra Isomerase (rxn28082_c), EC 5.3.1.24
   N-5-phosphoribosyl-anthranilate ⇌ 1-(2-carboxyphenylamino)-1-deoxyribulose 5-phosphate  (cytosol)
   Genes: snx:SPNOXC15960 or llj:LG36_0914

15. 1-(2-Carboxyphenylamino)-1-deoxy-D-ribulose-5-phosphate (rxn33706_c), EC 4.1.1.48
   H+ + 1-(2-carboxyphenylamino)-1-deoxyribulose 5-phosphate → H2O + CO2 + Indoleglycerol phosphate  (cytosol)
   Genes: sgw:D7D53_06510

16. (1S,2R)-1-C-(Indol-3-Yl)Glycerol 3-Phosphate D-Glyceraldehyde-3-Phosphate-Lyase (rxn33281_c), EC 4.1.2.8, 4.2.1.20
   Indoleglycerol phosphate ⇌ indol + Glyceraldehyde3-phosphate  (cytosol)
   Genes: sgw:D7D53_06530 or sgw:D7D53_06500 or snm:SP70585_1872

17. L-Serine hydro-lyase (adding indoleglycerol-phosphate) (rxn30979_c), EC 4.2.1.122, 4.2.1.20
   L-Serine + indol → L-Tryptophan + H2O  (cytosol)
   Genes: sgw:D7D53_06530 or sgw:D7D53_06500 or snm:SP70585_1872

18. Chorismate Pyruvate-Lyase (Amino-Accepting; Anthranilate-Forming) (rxn32242_c), EC 4.1.3.27
   NH3 + Chorismate → H2O + Pyruvate + H+ + Anthranilate  (cytosol)
   Genes: bba:Bd0234 or sor:SOR_0473 or stv:V470_02105

19. Chorismate Mutase (rxn33299_c), EC 5.4.99.5
   Chorismate → Prephenate  (cytosol)
   Genes: sjj:SPJ_1212